MapMan bin: Phytohormone action > signalling peptides > NCRP (non-cysteine-rich-peptide) category > TDL-peptide activity > TDL-precursor polypeptide
Species: Physcomitrium patens
Database: MapMan bin assignment (MapMan store resource 542)
Identifier: 11.10.1.7.1
Parent bin: Phytohormone action > signalling peptides > NCRP (non-cysteine-rich-peptide) category > TDL-peptide activity

Genes assigned to this bin (9):
- pp3c15_2600v3.1
- pp3c17_9810v3.1
- pp3c18_19530v3.1
- pp3c19_9830v3.1
- pp3c21_2250v3.1
- pp3c22_22416v3.1
- pp3c22_22420v3.1
- pp3c5_9010v3.1
- pp3c9_1600v3.1
